2060066.9 (emmamglass/ProbioticsAndWomensHealth): Steroid degradation
Organism: Chimaeribacter arupi
3 reactions and 3 genes.
The model file names no subsystems; reactions are grouped by the subsystem or pathway that their identifiers have in BiGG, VMH, KEGG or MetaCyc, so a group may be only a fragment of its pathway.
Gene identifiers with a prefix, such as mhas:MHAS_03213, appear to be sequence matches in KEGG and can belong to other species.

1. Cholesterol:Nad+ 3-Oxidoreductase, EC 1.1.1.145, 5.3.3.1
   Cholesterol + NAD <-> Cholestenone + NADH + H+  (cytosol)
   Genes: mhas:MHAS_03213

2. Androsta-1,4-Diene-3,17-Dione,Nadh:Oxygen Oxidoreductase (9Alpha-Hydroxylating), EC 1.14.13.142
   1,4-Androstadiene-3,17-dione + NADH + O2 + H+ -> 9alpha-Hydroxyandrosta-1,4-diene-3,17-dione + H2O + NAD  (cytosol)
   Genes: mste:MSTE_04547

3. 5-androstene-3,17-dione delta5-delta4-isomerase, EC 5.3.3.1
   5-Androstene-3,17-dione <-> Androstenedione  (cytosol)
   Genes: oih:OB0288